A KEGG organism pathway
Organism: Candidatus Planktophila sulfonica (Prokaryotes > Bacteria > Actinomycetota > Planktophila)
The steps and any description are KEGG's general ones. This genome's genes are matched to them by orthology.

Genes:
* A1sIA56_00410: beta-galactosidase [K01190; EC 3.2.1.23]
* A1sIA56_06515: hexosaminidase [K12373; EC 3.2.1.52]
* A1sIA56_02285: beta-mannosidase [K01192; EC 3.2.1.25]

The pathway described above: Other glycan degradation - Candidatus Planktophila sulfonica
KEGG pathway psuf00511
Class: Metabolism > Glycan biosynthesis and metabolism
